Streptomyces phaeochromogenes NBC_00186

Carbohydrate-active enzymes of this genome, by CAZy family (locus or protein name [GenBank protein]).
Taxonomy ID: 1923
Lineage: cellular organisms; Bacteria; Bacillati; Actinomycetota; Actinomycetes; Kitasatosporales; Streptomycetaceae; Streptomyces; group; Streptomyces phaeochromogenes
Glycoside Hydrolases (GH) in 245 proteins; GlycosylTransferases (GT) in 79 proteins; Polysaccharide Lyases (PL) in 17 proteins; Carbohydrate Esterases (CE) in 19 proteins; Auxiliary Activitys (AA) in 4 proteins; Carbohydrate-Binding Modules (CBM) in 92 proteins

GH1 (8): OG931_02890 [WRZ26743.1]; OG931_01665 [WRZ26525.1]; OG931_06565 [WRZ27426.1]; OG931_47945 [WRZ36544.1]; OG931_34120 [WRZ32412.1]; OG931_32205 [WRZ32062.1]; OG931_47770 [WRZ34894.1]; OG931_03640 [WRZ26888.1]
GH2 (9): OG931_06215 [WRZ27365.1]; OG931_11840 [WRZ28395.1]; OG931_02455 [WRZ26665.1]; OG931_50005 [WRZ35305.1]; OG931_09285 [WRZ27922.1]; OG931_47765 [WRZ34893.1]; OG931_10910 [WRZ28222.1]; OG931_47760 (UidA) [WRZ34892.1]; OG931_12890 [WRZ28590.1]
GH2+CBM42 (1): OG931_50365 [WRZ36570.1]
GH3 (10): OG931_35000 [WRZ32568.1]; OG931_42865 [WRZ36474.1]; OG931_42205 [WRZ33892.1]; OG931_02680 [WRZ26706.1]; OG931_30780 [WRZ31815.1]; OG931_00825 [WRZ26385.1]; OG931_44185 [WRZ34245.1]; OG931_17750 [WRZ29464.1]; OG931_42880 [WRZ36476.1]; OG931_32450 [WRZ32106.1]
GH3+CBM6 (1): OG931_15490 [WRZ29054.1]
GH4 (3): OG931_33340 [WRZ32271.1]; OG931_09255 [WRZ27917.1]; OG931_06290 [WRZ27377.1]
GH5 (5): OG931_01570 [WRZ26511.1]; OG931_07300 [WRZ27564.1]; OG931_05970 [WRZ27326.1]; OG931_26725 [WRZ31083.1]; OG931_42870 [WRZ36475.1]
GH5+CBM2 (2): OG931_22925 [WRZ30397.1]; OG931_04795 [WRZ35951.1]
GH6 (5): OG931_41380 [WRZ36453.1]; OG931_32005 [WRZ32029.1]; OG931_16920 [WRZ29317.1]; OG931_47955 [WRZ34927.1]; OG931_37595 [WRZ33047.1]
GH9 (2): OG931_09740 [WRZ28002.1]; OG931_06235 [WRZ35975.1]
GH10 (1): OG931_30420 [WRZ31747.1]
GH10+CBM13 (1): OG931_00775 [WRZ26375.1]
GH10+CBM2 (2): OG931_43755 [WRZ34167.1]; OG931_05420 [WRZ35957.1]
GH11 (1): OG931_01740 [WRZ26539.1]
GH12 (1): OG931_15455 [WRZ29047.1]
GH13 (11): OG931_16740 [WRZ36115.1]; OG931_43210 (fragment) [WRZ34073.1]; OG931_38000 [WRZ33126.1]; OG931_09860 [WRZ28025.1]; OG931_44945 [WRZ34382.1]; OG931_36200 [WRZ32786.1]; OG931_16745 (TreS) [WRZ29284.1]; OG931_12295 (TreY) [WRZ28479.1]; OG931_36195 [WRZ32785.1]; OG931_49200 (TreS) [WRZ35158.1]; OG931_49205 [WRZ35159.1]
GH13+CBM41+CBM41+CBM48+GH13 (1): OG931_36205 (PulA) [WRZ32787.1]
GH15 (5): OG931_38765 [WRZ33266.1]; OG931_08020 [WRZ27690.1]; OG931_39110 [WRZ36425.1]; OG931_26410 [WRZ31024.1]; OG931_45455 [WRZ34473.1]
GH16+CBM13 (1): OG931_06500 [WRZ27416.1]
GH16+CBM6 (1): OG931_09375 [WRZ27937.1]
GH18 (2): OG931_29745 [WRZ31628.1]; OG931_41470 [WRZ33758.1]
GH20 (5): OG931_07330 [WRZ27568.1]; OG931_12740 [WRZ28563.1]; OG931_32285 [WRZ32075.1]; OG931_31480 [WRZ31938.1]; OG931_19530 [WRZ36161.1]
GH23 (1): OG931_24090 [WRZ36228.1]
GH25 (3): OG931_17480 [WRZ29414.1]; OG931_16600 [WRZ29259.1]; OG931_38685 [WRZ33251.1]
GH26 (2): OG931_30660 [WRZ31794.1]; OG931_51690 [WRZ35610.1]
GH27 (1): OG931_50620 [WRZ35415.1]
GH27+CBM35 (1): OG931_49110 [WRZ35142.1]
GH27+CBM35+CBM13 (1): OG931_49350 [WRZ35184.1]
GH27+CBM51 (1): OG931_43880 [WRZ34188.1]
GH28 (1): OG931_07875 [WRZ27664.1]
GH29 (3): OG931_53065 [WRZ35846.1]; OG931_07325 [WRZ27567.1]; OG931_44735 [WRZ34342.1]
GH30 (1): OG931_07835 [WRZ27658.1]
GH30+CBM13 (2): OG931_16230 [WRZ29190.1]; OG931_49475 [WRZ35206.1]
GH31 (4): OG931_41760 [WRZ33812.1]; OG931_50840 (fragment) [WRZ35458.1]; OG931_31320 (YicI) [WRZ31907.1]; OG931_15430 [WRZ29043.1]
GH32 (3): OG931_52425 [WRZ35732.1]; OG931_01965 [WRZ26577.1]; OG931_52405 [WRZ35728.1]
GH33 (5): OG931_51505 [WRZ35578.1]; OG931_34160 [WRZ36362.1]; OG931_49040 [WRZ35128.1]; OG931_36045 [WRZ32759.1]; OG931_10260 [WRZ28102.1]
GH35 (2): OG931_17285 [WRZ29383.1]; OG931_37365 [WRZ33005.1]
GH36 (4): OG931_08605 [WRZ27797.1]; OG931_50640 [WRZ35419.1]; OG931_46535 [WRZ34671.1]; OG931_02510 [WRZ26675.1]
GH38 (4): OG931_07290 [WRZ27562.1]; OG931_42905 [WRZ34015.1]; OG931_02450 [WRZ26664.1]; OG931_09250 [WRZ27916.1]
GH39 (5): OG931_01220 [WRZ26450.1]; OG931_46515 [WRZ34668.1]; OG931_11805 [WRZ28388.1]; OG931_39445 [WRZ33386.1]; OG931_20905 [WRZ30030.1]
GH42 (4): OG931_44840 [WRZ34362.1]; OG931_52150 [WRZ35689.1]; OG931_49480 [WRZ35207.1]; OG931_15465 [WRZ29049.1]
GH43 (4): OG931_11990 [WRZ28422.1]; OG931_34895 [WRZ36372.1]; OG931_46235 (fragment) [WRZ34617.1]; OG931_08270 [WRZ36008.1]
GH43+CBM13 (1): OG931_11985 [WRZ28421.1]
GH43+CBM13+CBM13 (1): OG931_07695 [WRZ36000.1]
GH43+CBM42 (3): OG931_47880 [WRZ34915.1]; OG931_07690 [WRZ27631.1]; OG931_03885 [WRZ26933.1]
GH43+CBM91 (3): OG931_46525 [WRZ36528.1]; OG931_38395 [WRZ33199.1]; OG931_07880 [WRZ27665.1]
GH43+GH43 (2): OG931_07700 [WRZ27632.1]; OG931_38435 [WRZ33205.1]
GH46 (2): OG931_37260 [WRZ32985.1]; OG931_11275 [WRZ28288.1]
GH51 (2): OG931_34865 [WRZ32543.1]; OG931_40600 [WRZ33603.1]
GH55 (1): OG931_38020 [WRZ33130.1]
GH63 (2): OG931_02480 [WRZ26669.1]; OG931_34355 [WRZ36364.1]
GH64 (2): OG931_08940 [WRZ27860.1]; OG931_12795 [WRZ28573.1]
GH65 (1): OG931_50205 [WRZ35340.1]
GH74 (1): OG931_15470 [WRZ29050.1]
GH74+CBM2 (1): OG931_10345 [WRZ28117.1]
GH75 (2): OG931_10320 [WRZ28112.1]; OG931_45090 [WRZ34409.1]
GH76 (2): OG931_50360 [WRZ35367.1]; OG931_50370 [WRZ35368.1]
GH77 (1): OG931_33395 (MalQ) [WRZ32282.1]
GH78 (2): OG931_09750 [WRZ28004.1]; OG931_52355 [WRZ36593.1]
GH84 (1): OG931_26545 [WRZ31049.1]
GH85 (1): OG931_07295 [WRZ27563.1]
GH89 (2): OG931_11270 [WRZ28287.1]; OG931_48840 [WRZ35091.1]
GH92 (4): OG931_05430 [WRZ27225.1]; OG931_02205 [WRZ26621.1]; OG931_12975 [WRZ28604.1]; OG931_07380 [WRZ35993.1]
GH93+CBM13 (1): OG931_52145 [WRZ35688.1]
GH93+CBM13+CBM13 (1): OG931_02675 [WRZ35935.1]
GH95 (4): OG931_15460 [WRZ29048.1]; OG931_44245 [WRZ34256.1]; OG931_11735 [WRZ28375.1]; OG931_49115 [WRZ35143.1]
GH97 (1): OG931_16300 [WRZ29203.1]
GH105 (1): OG931_49125 [WRZ35145.1]
GH109 (1): OG931_43160 [WRZ34063.1]
GH110 (1): OG931_02620 [WRZ26695.1]
GH114 (1): OG931_06265 [WRZ27373.1]
GH115 (1): OG931_30415 [WRZ31746.1]
GH135 (1): OG931_36450 [WRZ32832.1]
GH141 (1): OG931_47840 [WRZ34907.1]
GH146 (1): OG931_49345 [WRZ35183.1]
GH154 (5): OG931_06125 [WRZ27348.1]; OG931_11975 [WRZ28419.1]; OG931_13120 [WRZ28631.1]; OG931_47960 [WRZ34928.1]; OG931_08545 [WRZ27785.1]
GH171 (1): OG931_39680 [WRZ33431.1]
GH176 (2): OG931_34350 [WRZ32455.1]; OG931_14840 [WRZ28946.1]
GH178 (1): OG931_35445 [WRZ32650.1]
GH184 (2): OG931_46960 [WRZ34749.1]; OG931_18285 [WRZ29563.1]
GH193 (1): OG931_02885 [WRZ26742.1]
GHnc (13): OG931_32780 [WRZ32164.1]; OG931_35365 [WRZ32635.1]; OG931_13280 [WRZ28660.1]; OG931_19875 [WRZ29845.1]; OG931_18675 [WRZ29638.1]; OG931_49775 [WRZ35262.1]; OG931_38950 [WRZ33300.1]; OG931_48310 [WRZ34990.1]; OG931_21135 [WRZ30072.1]; OG931_49225 [WRZ35162.1]; OG931_37495 [WRZ33029.1]; OG931_11695 [WRZ28367.1]; OG931_18090 [WRZ29527.1]
GHnc+CBM50 (4): OG931_07405 [WRZ27581.1]; OG931_20810 [WRZ30015.1]; OG931_39225 [WRZ33346.1]; OG931_20815 [WRZ30016.1]
GT1 (8): OG931_02315 [WRZ26641.1]; OG931_01765 [WRZ26544.1]; OG931_43325 [WRZ34091.1]; OG931_01880 [WRZ26561.1]; OG931_12230 (MgT) [WRZ28466.1]; OG931_01805 [WRZ26552.1]; OG931_05855 [WRZ27304.1]; OG931_01230 [WRZ26452.1]
GT2 (23): OG931_44440 [WRZ34288.1]; OG931_39460 [WRZ33389.1]; OG931_08460 [WRZ27771.1]; OG931_31195 [WRZ31888.1]; OG931_46870 [WRZ36530.1]; OG931_19445 [WRZ29776.1]; OG931_39465 [WRZ33390.1]; OG931_16930 [WRZ29319.1]; OG931_18915 [WRZ29684.1]; OG931_30675 [WRZ31797.1]; OG931_51685 [WRZ36584.1]; OG931_31160 [WRZ31881.1]; OG931_31235 [WRZ31895.1]; OG931_31225 [WRZ31893.1]; OG931_50410 [WRZ35375.1]; OG931_41505 [WRZ33765.1]; OG931_01705 [WRZ26533.1]; OG931_24825 [WRZ30734.1]; OG931_30915 [WRZ31840.1]; OG931_32015 [WRZ32031.1]; OG931_30655 [WRZ31793.1]; OG931_18905 [WRZ29682.1]; OG931_31230 [WRZ31894.1]
GT2+CE4 (1): OG931_31355 [WRZ31914.1]
GT4 (22): OG931_07390 (GlgA) [WRZ27578.1]; OG931_36440 (PelF) [WRZ32830.1]; OG931_31165 [WRZ31882.1]; OG931_32820 [WRZ32170.1]; OG931_34820 [WRZ32534.1]; OG931_35435 [WRZ36378.1]; OG931_41565 [WRZ33776.1]; OG931_41005 [WRZ33672.1]; OG931_36685 [WRZ32875.1]; OG931_19165 [WRZ29726.1]; OG931_41560 [WRZ33775.1]; OG931_08425 [WRZ27764.1]; OG931_09550 [WRZ36026.1]; OG931_29130 [WRZ31517.1]; OG931_23595 (MshA) [WRZ30517.1]; OG931_08385 [WRZ27756.1]; OG931_39260 [WRZ33351.1]; OG931_13180 [WRZ28641.1]; OG931_18105 [WRZ29529.1]; OG931_08340 [WRZ27747.1]; OG931_39095 [WRZ33323.1]; OG931_32795 [WRZ32166.1]
GT20 (1): OG931_23300 [WRZ30464.1]
GT28 (2): OG931_36950 (MurG) [WRZ32924.1]; OG931_17235 (fragment) [WRZ29374.1]
GT35 (1): OG931_16730 [WRZ29282.1]
GT39 (2): OG931_21155 [WRZ30076.1]; OG931_49460 [WRZ35203.1]
GT51 (5): OG931_27915 [WRZ31298.1]; OG931_25440 [WRZ30846.1]; OG931_31770 [WRZ31988.1]; OG931_26330 [WRZ31008.1]; OG931_18635 [WRZ29630.1]
GT81 (1): OG931_23295 [WRZ30463.1]
GT87 (2): OG931_35305 [WRZ32624.1]; OG931_44905 [WRZ34375.1]
GT89 (1): OG931_32715 [WRZ32154.1]
GT119 (4): OG931_33745 (RodA) [WRZ32345.1]; OG931_17375 [WRZ29397.1]; OG931_25735 [WRZ30898.1]; OG931_36945 (FtsW) [WRZ32923.1]
GTnc (4): OG931_08685 [WRZ27812.1]; OG931_39290 [WRZ33357.1]; OG931_28450 [WRZ36284.1]; OG931_30975 [WRZ31850.1]
PL1 (5): OG931_38400 [WRZ33200.1]; OG931_47555 [WRZ34853.1]; OG931_38380 [WRZ33197.1]; OG931_38415 [WRZ33201.1]; OG931_26170 [WRZ30978.1]
PL1+CE8 (1): OG931_23940 [WRZ30584.1]
PL3 (2): OG931_38450 [WRZ33207.1]; OG931_47560 [WRZ34854.1]
PL4 (1): OG931_38445 [WRZ33206.1]
PL7 (1): OG931_51140 [WRZ35513.1]
PL8 (1): OG931_16155 [WRZ29175.1]
PL9 (2): OG931_47885 [WRZ36542.1]; OG931_38430 [WRZ33204.1]
PL11 (1): OG931_10365 [WRZ28121.1]
PL12 (1): OG931_08410 [WRZ27761.1]
PL26 (1): OG931_40935 [WRZ33661.1]
PL42 (1): OG931_06650 [WRZ27443.1]
CE1+CBM2 (1): OG931_35835 [WRZ32720.1]
CE4 (4): OG931_26830 [WRZ31100.1]; OG931_07190 [WRZ27542.1]; OG931_01745 [WRZ26540.1]; OG931_26580 [WRZ36258.1]
CE4+GT2 (2): OG931_29755 [WRZ31630.1]; OG931_09615 [WRZ36027.1]
CE7 (1): OG931_45015 [WRZ34396.1]
CE8 (2): OG931_38420 [WRZ33202.1]; OG931_38425 [WRZ33203.1]
CE9 (1): OG931_23325 (NagA) [WRZ30468.1]
CE12 (3): OG931_11980 [WRZ28420.1]; OG931_31845 [WRZ32001.1]; OG931_38410 [WRZ36415.1]
CE14 (3): OG931_51775 [WRZ35626.1]; OG931_18955 (McA) [WRZ29692.1]; OG931_18350 (MshB) [WRZ29575.1]
AA10 (3): OG931_32045 [WRZ32036.1]; OG931_06735 [WRZ27458.1]; OG931_39405 [WRZ33378.1]
AA10+CBM2 (1): OG931_12980 [WRZ28605.1]
CBM2 (1): OG931_11765 [WRZ28381.1]
CBM2+GH18 (2): OG931_17100 [WRZ29351.1]; OG931_32200 [WRZ32061.1]
CBM2+GH48 (1): OG931_10340 [WRZ28116.1]
CBM2+GH6 (1): OG931_10335 [WRZ28115.1]
CBM3+GHnc (1): OG931_12745 [WRZ28564.1]
CBM4+GH9 (1): OG931_47950 [WRZ34926.1]
CBM6 (1): OG931_10160 [WRZ28084.1]
CBM6+CBM13 (1): OG931_06815 [WRZ27474.1]
CBM11+GH3 (1): OG931_16225 [WRZ29189.1]
CBM12+GH19 (1): OG931_48475 [WRZ35022.1]
CBM13 (4): OG931_03725 [WRZ26905.1]; OG931_00770 [WRZ35910.1]; OG931_06810 [WRZ27473.1]; OG931_46230 (fragment) [WRZ34616.1]
CBM13+GH18 (1): OG931_42965 [WRZ34025.1]
CBM13+GH19 (1): OG931_42955 [WRZ34024.1]
CBM13+GH29 (2): OG931_00755 [WRZ26373.1]; OG931_52020 [WRZ35665.1]
CBM13+GH55 (2): OG931_42960 [WRZ36480.1]; OG931_49245 [WRZ35165.1]
CBM13+GH62 (1): OG931_00780 [WRZ26376.1]
CBM16+GH18 (3): OG931_15535 [WRZ29062.1]; OG931_09240 [WRZ27915.1]; OG931_18775 [WRZ29657.1]
CBM32 (2): OG931_01410 [WRZ26486.1]; OG931_05240 [WRZ27189.1]
CBM32+CBM32 (1): OG931_50555 [WRZ35403.1]
CBM32+CBM32+CBM32+GH2 (1): OG931_50615 [WRZ35414.1]
CBM32+CBM32+CBM32+GH87 (1): OG931_09885 [WRZ28030.1]
CBM32+CBM32+GH87 (1): OG931_09890 [WRZ28031.1]
CBM32+CBM32+GH95 (1): OG931_47405 [WRZ34824.1]
CBM35 (2): OG931_03075 [WRZ26778.1]; OG931_23340 [WRZ30471.1]
CBM35+CBM35+CBM35+GH39 (1): OG931_02535 [WRZ26679.1]
CBM35+GH39+CBM35+CBM35 (1): OG931_02505 [WRZ26674.1]
CBM42 (1): OG931_38130 [WRZ33151.1]
CBM48+GH13 (5): OG931_12320 (TreZ) [WRZ28484.1]; OG931_16660 (GlgX) [WRZ29269.1]; OG931_49190 (GlgB) [WRZ36553.1]; OG931_12290 (GlgX) [WRZ28478.1]; OG931_16755 (GlgB) [WRZ29286.1]
CBM50 (2): OG931_08600 [WRZ27796.1]; OG931_27255 [WRZ31178.1]
CBM50+GHnc (1): OG931_29885 [WRZ31654.1]
CBM57 (1): OG931_46575 [WRZ34679.1]
CBM61+GH53 (1): OG931_44845 [WRZ34363.1]
CBM62 (1): OG931_11780 [WRZ28384.1]
CBM63 (2): OG931_01405 [WRZ26485.1]; OG931_44165 [WRZ34241.1]
CBM67+CBM67+GH78 (2): OG931_05540 [WRZ27244.1]; OG931_49975 [WRZ35300.1]
CBMnc (4): OG931_20355 [WRZ29932.1]; OG931_27310 [WRZ31189.1]; OG931_06225 [WRZ27367.1]; OG931_06190 [WRZ27360.1]
CBMnc+GH92+CBMnc (1): OG931_12965 [WRZ36071.1]